Path2Models BMID000000141554: Phosphonate and phosphinate metabolism
Organism: Erwinia tasmaniensis Et1/99
2 reactions and 2 genes.
The model assigns no subsystems; reactions are grouped by the KEGG pathway of their KEGG reaction, so a group may be only a fragment of its pathway. Arrows are two-way because the pipeline did not curate directions.

1. Phosphonoacetate phosphonohydrolase (MNXR6705_i), EC 3.11.1.2
   H2O + hydrogen phosphonatoacetate(2-) <=> H(+) + acetate + phosphate  (intracellular)
   Genes: ETA_00480

2. acetyl-CoA:demethylphosphinothricin N-acetyltransferase (MNXR18463_i), EC 2.3.1.-
   H(+) + CoA + N-acetyl demethylphosphinothricin <=> acetyl-CoA(4-) + demethyl-phosphinothricin  (intracellular)
   Genes: ETA_22450